MapMan bin: Protein modification > glycosylation > N-linked glycosylation > dolichol-phosphate-linked oligosaccharide precursor assembly > alpha-1,6 mannosyltransferase (ALG12)
Species: Tarenaya hassleriana
Database: MapMan bin assignment (PLAZA 5.0)
Identifier: 18.1.1.4.6
Parent bin: Protein modification > glycosylation > N-linked glycosylation > dolichol-phosphate-linked oligosaccharide precursor assembly

Genes assigned to this bin (1):
- THA.LOC104814061
